Alanine and aspartate metabolism in Sphingosinicella microcystinivorans DSM 19791
Subsystem of AGORA2 Sphingosinicella microcystinivorans DSM 19791, a genome-scale metabolic model of Sphingosinicella microcystinivorans DSM 19791, version 2.01. It holds 10 reactions and 17 genes.

- L-alanine + H2O + NAD+ ⇌ H+ + NADH + Ammonium + Pyruvate in the cytosol. Alanine dehydrogenase (EC 1.4.1.1), encoded by Sphingosinicella_microcystinivorans_DSM_19791__.RAST.CDS.272 or Sphingosinicella_microcystinivorans_DSM_19791__.RAST.CDS.2435.
- 2-methyl-3-oxopropanoate + L-alanine ⇌ (S)-3-aminoisobutyric acid + Pyruvate in the cytosol. ala-L[c]:3-oxopropanoate aminotransferase (EC 2.6.1.18), encoded by Sphingosinicella_microcystinivorans_DSM_19791__.RAST.CDS.3184 or Sphingosinicella_microcystinivorans_DSM_19791__.RAST.CDS.1036.
- L-alanine ⇌ D-alanine in the cytosol. Alanine Racemase (EC 5.1.1.1), encoded by Sphingosinicella_microcystinivorans_DSM_19791__.RAST.CDS.2691 or Sphingosinicella_microcystinivorans_DSM_19791__.RAST.CDS.647 or Sphingosinicella_microcystinivorans_DSM_19791__.RAST.CDS.3698.
- 2 D-alanine + ATP → ADP + D-Alanyl-D-alanine + H+ + phosphate in the cytosol. D-alanine--D-alanine ligase (EC 6.3.2.4), no gene assigned.
- D-alanine + FAD + H2O → FADH2 + Ammonium + Pyruvate in the cytosol. D-Amino acid dehydrogenase (EC 1.4.99.1), encoded by Sphingosinicella_microcystinivorans_DSM_19791__.RAST.CDS.3699 or Sphingosinicella_microcystinivorans_DSM_19791__.RAST.CDS.646.
- L-aspartate + ATP + L-citrulline → AMP + N(omega)-(L-Arginino)succinate + H+ + Diphosphate in the cytosol. Argininosuccinate Synthase (EC 6.3.4.5), encoded by Sphingosinicella_microcystinivorans_DSM_19791__.RAST.CDS.296.
- N(omega)-(L-Arginino)succinate ⇌ L-arginine + Fumarate in the cytosol. Argininosuccinate Lyase (EC 4.3.2.1), encoded by Sphingosinicella_microcystinivorans_DSM_19791__.RAST.CDS.425.
- L-aspartate + ATP + L-glutamine + H2O → AMP + L-asparagine + L-glutamate + H+ + Diphosphate in the cytosol. Asparagine Synthase (Glutamine-Hydrolysing) (EC 6.3.5.4), encoded by Sphingosinicella_microcystinivorans_DSM_19791__.RAST.CDS.374.
- 2-Oxoglutarate + L-aspartate ⇌ L-glutamate + Oxaloacetate in the cytosol. Aspartate Transaminase (EC 2.6.1.1), encoded by Sphingosinicella_microcystinivorans_DSM_19791__.RAST.CDS.2031 or Sphingosinicella_microcystinivorans_DSM_19791__.RAST.CDS.838 or Sphingosinicella_microcystinivorans_DSM_19791__.RAST.CDS.1794 or Sphingosinicella_microcystinivorans_DSM_19791__.RAST.CDS.606 or Sphingosinicella_microcystinivorans_DSM_19791__.RAST.CDS.1707.
- L-aspartate → Fumarate + Ammonium in the cytosol. L-aspartase (EC 4.3.1.1), no gene assigned.